Pathway: Autophagy - other - Encephalitozoon intestinalis
KEGG pathway ein04136
Organism: Encephalitozoon intestinalis (Eukaryotes > Fungi > Fungi incertae sedis > Microsporidia)
The steps and any description are KEGG's general ones. This genome's genes are matched to them by orthology.
Only part of this genome's gene assignments is listed here.
Class: Cellular Processes > Transport and catabolism

## Genes
- Eint_040640: Ser/Thr protein phosphatase 2A [K04382; EC 3.1.3.16]
